# Protein biosynthesis > ribosome biogenesis > rRNA biosynthesis

Organism: Triticum aestivum
Source: MapMan bin assignment (PLAZA 5.0)

Protein biosynthesis > ribosome biogenesis > rRNA biosynthesis > rRNA transcription (18):
LOC123046749, LOC123054607, LOC123087747, LOC123090602, LOC123103960, LOC123112187, LOC123114190, LOC123121723, LOC123123676, LOC123154406, LOC123156145, LOC123160638, LOC123168449, LOC123170190, LOC123190462, TraesCS4B03G0037200, TraesCS7A03G0608800, TraesCS7D03G0525000

Protein biosynthesis > ribosome biogenesis > rRNA biosynthesis > post-transcriptional rRNA modification (58):
LOC123043799, LOC123043837, LOC123043838, LOC123044067, LOC123044708, LOC123051654, LOC123051703, LOC123051704, LOC123051941, LOC123051942, LOC123052572, LOC123058638, LOC123061579, LOC123065747, LOC123066934, LOC123071170, LOC123079348, LOC123081947, LOC123084911, LOC123085205, LOC123086038, LOC123092812, LOC123093178, LOC123097243, LOC123098104,
LOC123098445, LOC123112616, LOC123122102, LOC123127759, LOC123127783, LOC123128859, LOC123137457, LOC123137490, LOC123138960, LOC123139362, LOC123139921, LOC123142823, LOC123144380, LOC123144814, LOC123144844, LOC123146005, LOC123146227, LOC123147809, LOC123149226, LOC123159863, LOC123159877, LOC123165446, LOC123165498, LOC123182535, LOC123182958,
LOC123187584, LOC123187614, LOC123187617, LOC123187822, LOC123187823, LOC123188459, LOC125752051, TraesCS6A03G1002900

Protein biosynthesis > ribosome biogenesis > rRNA biosynthesis > rRNA processing factor (APUM23) (3):
LOC123131946, LOC123135959, LOC123143463

Protein biosynthesis > ribosome biogenesis > rRNA biosynthesis > rRNA processing factor (IRP1) (9):
LOC123045280, LOC123045697, LOC123053115, LOC123053571, LOC123149748, LOC123157267, LOC123168496, LOC123189023, LOC123189484

Protein biosynthesis > ribosome biogenesis > rRNA biosynthesis > rRNA processing factor (RRP1) (2):
- LOC123054845 (ribosomal RNA processing protein 1 homolog)
- LOC123190688 (ribosomal RNA processing protein 1 homolog)

Protein biosynthesis > ribosome biogenesis > rRNA biosynthesis > RNA helicase (ROK1) (3):
- LOC123187710 (DEAD-box ATP-dependent RNA helicase 57)
- LOC123051812 (DEAD-box ATP-dependent RNA helicase 57)
- LOC123043940 (DEAD-box ATP-dependent RNA helicase 57)

Protein biosynthesis > ribosome biogenesis > rRNA biosynthesis > RNA endonuclease (FCF1) (3):
LOC123149124, LOC123157359, LOC123165068

Protein biosynthesis > ribosome biogenesis > rRNA biosynthesis > ITS1 rRNA removal (12):
- LOC123054535 (ribosome biogenesis protein BRX1 homolog 2)
- LOC123189514 (tetratricopeptide repeat protein 1)
- LOC123144664 (ribosome biogenesis protein BRX1 homolog 2)
- LOC123131736 (RNA-binding NOB1-like protein)
- LOC123190387 (ribosome biogenesis protein BRX1 homolog 2)
- LOC123045742 (uncharacterized LOC123045742)
- LOC123053619 (uncharacterized LOC123053619)
- LOC123137159 (ribosome biogenesis protein BRX1 homolog 2)
- LOC123046671 (ribosome biogenesis protein BRX1 homolog 2)
- LOC123135589 (RNA-binding NOB1-like protein)
- LOC123127546 (ribosome biogenesis protein BRX1 homolog 2)
- LOC123143155 (RNA-binding NOB1-like protein)

Protein biosynthesis > ribosome biogenesis > rRNA biosynthesis > ITS2 rRNA removal (18):
- LOC123060415 (polynucleotide 5'-hydroxyl-kinase NOL9)
- LOC123062350 (uncharacterized LOC123062350)
- LOC123068941 (polynucleotide 5'-hydroxyl-kinase NOL9)
- LOC123071125 (uncharacterized LOC123071125)
- LOC123077482 (polynucleotide 5'-hydroxyl-kinase NOL9)
- LOC123079487 (uncharacterized LOC123079487)
- LOC123087819 (pumilio homolog 24)
- LOC123087820 (pumilio homolog 24)
- LOC123090627 (pumilio homolog 24-like)
- LOC123114108 (pumilio homolog 24)
- LOC123114109 (pumilio homolog 24)
- LOC123123595 (pumilio homolog 24)
- LOC123123596 (pumilio homolog 24)
- LOC123123597 (pumilio homolog 24)
- LOC123132234 (polynucleotide 5'-hydroxyl-kinase NOL9)
- LOC123136275 (polynucleotide 5'-hydroxyl-kinase NOL9)
- LOC123143779 (polynucleotide 5'-hydroxyl-kinase NOL9)
- LOC123145152 (pumilio homolog 24)

Identifier: 17.1.1
Parent bin: Protein biosynthesis > ribosome biogenesis
Child terms with annotated genes: Protein biosynthesis > ribosome biogenesis > rRNA biosynthesis > rRNA transcription (18); Protein biosynthesis > ribosome biogenesis > rRNA biosynthesis > post-transcriptional rRNA modification (58); Protein biosynthesis > ribosome biogenesis > rRNA biosynthesis > rRNA processing factor (APUM23) (3); Protein biosynthesis > ribosome biogenesis > rRNA biosynthesis > rRNA processing factor (IRP1) (9); Protein biosynthesis > ribosome biogenesis > rRNA biosynthesis > rRNA processing factor (RRP1) (2); Protein biosynthesis > ribosome biogenesis > rRNA biosynthesis > RNA helicase (ROK1) (3); Protein biosynthesis > ribosome biogenesis > rRNA biosynthesis > RNA endonuclease (FCF1) (3); Protein biosynthesis > ribosome biogenesis > rRNA biosynthesis > ITS1 rRNA removal (12); Protein biosynthesis > ribosome biogenesis > rRNA biosynthesis > ITS2 rRNA removal (18)
